Thiamine biosynthesis in Mitsuaria 7

Genome GCF_001653795.1 (Betaproteobacteria); 1 of 11 orthologous groups present.

- ThiL, Thiamine monophosphate kinase (COG0611; EC 2.7.4.16): ABE85_RS24665 (WP_082938922.1, 353 aa)
Not found in this genome: ThiC (COG0422), ThiD (COG0351), ThiS (COG2104), ThiE (COG0352), ThiI (COG0301), ThiG (COG2022), ThiH (COG1060), ThiM (COG2145), ThiN (COG1564), ThiR (COG1992)
